Protoporphyrin-IX biosynthesis in Azospirillum ramasamyi

Class: Porphyrin-containing compound metabolism. Proteins placed by automatic annotation (unreviewed entries).

Sub-pathway: 5-aminolevulinate from L-glutamyl-tRNA(Glu)
Step 1 of 2: glutamyl-tRNA reductase (EC 1.2.1.70). Genes: hemA (DM194_10985, A0A2U9S5C4)
  (S)-4-amino-5-oxopentanoate + tRNA(Glu) + NADP(+) = L-glutamyl-tRNA(Glu) + NADPH + H(+) [RHEA:12344]

Sub-pathway: 5-aminolevulinate from glycine
Step 1 of 1: 5-aminolevulinate synthase (EC 2.3.1.37). Genes: hemA (DM194_10395, A0A2U9S9P6)
  succinyl-CoA + glycine + H(+) = 5-aminolevulinate + CO2 + CoA [RHEA:12921]

Sub-pathway: coproporphyrinogen-III from 5-aminolevulinate
Step 1 of 4: porphobilinogen synthase (EC 4.2.1.24). Genes: DM194_04115 (A0A2U9S1V6)
  2 5-aminolevulinate = porphobilinogen + 2 H2O + H(+) [RHEA:24064]
Step 2 of 4: hydroxymethylbilane synthase (EC 2.5.1.61). Genes: hemC (DM194_09915, A0A2U9S4M2)
  4 porphobilinogen + H2O = hydroxymethylbilane + 4 NH4(+) [RHEA:13185]
Step 3 of 4: uroporphyrinogen-III synthase (EC 4.2.1.75). Genes: DM194_09920 (A0A2U9S4N9)
  hydroxymethylbilane = uroporphyrinogen III + H2O [RHEA:18965]
Step 4 of 4: uroporphyrinogen decarboxylase (EC 4.1.1.37). Genes: hemE (DM194_11730, A0A2U9SBW1)
  uroporphyrinogen III + 4 H(+) = coproporphyrinogen III + 4 CO2 [RHEA:19865]

Sub-pathway: protoporphyrinogen-IX from coproporphyrinogen-III (AdoMet route)
Step 1 of 1: coproporphyrinogen dehydrogenase (EC 1.3.98.3). Genes: hemN (DM194_10465, A0A2U9S511)
  coproporphyrinogen III + 2 S-adenosyl-L-methionine = protoporphyrinogen IX + 2 5'-deoxyadenosine + 2 L-methionine + 2 CO2 [RHEA:15425]

Sub-pathway: protoporphyrinogen-IX from coproporphyrinogen-III (O2 route)
Step 1 of 1: coproporphyrinogen oxidase (EC 1.3.3.3). Genes: hemF (DM194_18285, A0A2U9SBP1)
  coproporphyrinogen III + O2 + 2 H(+) = protoporphyrinogen IX + 2 CO2 + 2 H2O [RHEA:18257]

Sub-pathway: protoporphyrin-IX from protoporphyrinogen-IX
Step 1 of 1. Genes: hemJ (DM194_11740, A0A2U9S7L8), DM194_20595 (A0A2U9SAZ1)
  protoporphyrinogen IX + 3 A = protoporphyrin IX + 3 AH2 [RHEA:62000]
